Starch and sucrose metabolism - Corynebacterium pseudodiphtheriticum
KEGG pathway cpsp00500
Organism: Corynebacterium pseudodiphtheriticum (Prokaryotes > Bacteria > Actinomycetota > Corynebacterium)
The steps and any description are KEGG's general ones. This genome's genes are matched to them by orthology.
Only part of this genome's gene assignments is listed here.
Class: Metabolism > Carbohydrate metabolism

Reactions
D-Glucose 1-phosphate => UDP-glucose. UTP + D-Glucose 1-phosphate <=> Diphosphate + UDP-glucose (R00289, EC 2.7.7.9). Catalysed by UTP--glucose-1-phosphate uridylyltransferase: L9H27_03535.
D-Glucose => D-Glucose 6-phosphate. ATP + D-Glucose <=> ADP + D-Glucose 6-phosphate (R00299, EC 2.7.1.2). Catalysed by glucokinase: L9H27_06800, L9H27_07215.
D-Glucose 6-phosphate <=> D-Fructose 6-phosphate (R00771, EC 5.3.1.9). Catalysed by glucose-6-phosphate isomerase: pgi (L9H27_03390).
UDP-glucose + D-Glucose 6-phosphate => alpha,alpha'-Trehalose 6-phosphate. UDP-glucose + alpha-D-Glucose 6-phosphate <=> UDP + alpha,alpha'-Trehalose 6-phosphate (R02737, EC 2.4.1.15). Catalysed by trehalose 6-phosphate synthase: L9H27_01925.
alpha,alpha'-Trehalose 6-phosphate => alpha,alpha-Trehalose. alpha,alpha'-Trehalose 6-phosphate + H2O <=> alpha,alpha-Trehalose + Orthophosphate (R02778, EC 3.1.3.12). Catalysed by trehalose 6-phosphate phosphatase: otsB (L9H27_01915).
Sucrose => D-Glucose + D-Fructose. Sucrose + H2O <=> D-Fructose + D-Glucose (R00801, EC 3.2.1.26). Catalysed by beta-fructofuranosidase: L9H27_04135.
Sucrose 6-phosphate => D-Fructose + D-Glucose 6-phosphate. Sucrose 6-phosphate + H2O <=> D-Fructose + D-Glucose 6-phosphate (R03921, EC 3.2.1.26). Catalysed by beta-fructofuranosidase: L9H27_04135.
